PGSC0003DMG400002350 targets (part 2 of 2)
Solanum tuberosum, PlantRegMap

Method: promoter scan with the factor's binding motif, no further support

Genes with the motif in their promoter, continued:
PGSC0003DMG400037779, PGSC0003DMG400038097, PGSC0003DMG400015543, PGSC0003DMG400043745, PGSC0003DMG400010727, PGSC0003DMG400003007, PGSC0003DMG400046712, PGSC0003DMG400031232, PGSC0003DMG400046167, PGSC0003DMG400043652, PGSC0003DMG400042197, PGSC0003DMG400005410, PGSC0003DMG400030756, PGSC0003DMG400017466, PGSC0003DMG400039345, PGSC0003DMG400045449, PGSC0003DMG400029965, PGSC0003DMG400037932, PGSC0003DMG400031263, PGSC0003DMG400022304, PGSC0003DMG400045029, PGSC0003DMG400028673, PGSC0003DMG400039802, PGSC0003DMG400024803, PGSC0003DMG400041676,
PGSC0003DMG400041605, PGSC0003DMG400042184, PGSC0003DMG400000677, PGSC0003DMG400014996, PGSC0003DMG400035853, PGSC0003DMG400031300, PGSC0003DMG400029480, PGSC0003DMG400016825, PGSC0003DMG400013736, PGSC0003DMG400039749, PGSC0003DMG400040895, PGSC0003DMG400020375, PGSC0003DMG400003334, PGSC0003DMG400018429, PGSC0003DMG400014468, PGSC0003DMG400015242, PGSC0003DMG400045782, PGSC0003DMG400027723, PGSC0003DMG400019087, PGSC0003DMG400041833, PGSC0003DMG400045795, PGSC0003DMG400035272, PGSC0003DMG400044882, PGSC0003DMG400029481, PGSC0003DMG400023536,
PGSC0003DMG400026081, PGSC0003DMG400007032, PGSC0003DMG400042780, PGSC0003DMG400031106, PGSC0003DMG400036542, PGSC0003DMG400045879, PGSC0003DMG400042335, PGSC0003DMG402011292, PGSC0003DMG400004577, PGSC0003DMG400030558, PGSC0003DMG400046074, PGSC0003DMG400035873, PGSC0003DMG400020675, PGSC0003DMG400001772, PGSC0003DMG400020007, PGSC0003DMG400021302, PGSC0003DMG400046169, SAP3, PGSC0003DMG400045008, PGSC0003DMG400005867, PGSC0003DMG400023216, PGSC0003DMG400003309, PGSC0003DMG400024810, PGSC0003DMG400035474, PGSC0003DMG400034853,
PGSC0003DMG400009907, PGSC0003DMG400034809, PGSC0003DMG400021850, PGSC0003DMG400044996, PGSC0003DMG400000993, PGSC0003DMG400037905, PGSC0003DMG400000036, PGSC0003DMG400013269, PGSC0003DMG400030048, PGSC0003DMG400005084, PGSC0003DMG400005854, PGSC0003DMG400037062, PGSC0003DMG400044903, PGSC0003DMG403009622, PGSC0003DMG400025215, PGSC0003DMG400022245, PGSC0003DMG400038998, PGSC0003DMG400021730, PGSC0003DMG400014890, PGSC0003DMG400010528, PGSC0003DMG400011797, PGSC0003DMG400042065, PGSC0003DMG401006052, PGSC0003DMG400006228, PGSC0003DMG400007876,
PGSC0003DMG400045996, PGSC0003DMG400046001, PGSC0003DMG400030614, PGSC0003DMG400046782, PGSC0003DMG400037961, PGSC0003DMG400012296, PGSC0003DMG400000544, PGSC0003DMG400014922, PGSC0003DMG400025169, PGSC0003DMG400022558, PGSC0003DMG400029477, PGSC0003DMG400041506, PGSC0003DMG400015857, PGSC0003DMG400021258, PGSC0003DMG400034843, PGSC0003DMG400019609, PGSC0003DMG400018356, PGSC0003DMG400017510, PGSC0003DMG400016047, PGSC0003DMG400045833, PGSC0003DMG400000388, PGSC0003DMG400009128, PGSC0003DMG400045983, PGSC0003DMG400024550, PGSC0003DMG402014557,
PGSC0003DMG400034369, PGSC0003DMG400042613, PGSC0003DMG400004055, PGSC0003DMG400046113, PGSC0003DMG400021279, PGSC0003DMG400028233, PGSC0003DMG400028445, PGSC0003DMG400034554, PGSC0003DMG400008158, PGSC0003DMG401011292, PGSC0003DMG400029814, PGSC0003DMG400035309, PGSC0003DMG400045495, PGSC0003DMG400027282, PGSC0003DMG400003868, PGSC0003DMG400029286, PGSC0003DMG400027602, PGSC0003DMG400011867, PGSC0003DMG400040533, PGSC0003DMG400046920, PGSC0003DMG400024687, PGSC0003DMG400033639, PGSC0003DMG400038893, PGSC0003DMG400019734, PGSC0003DMG400006241,
PGSC0003DMG400044452, PGSC0003DMG400031748, PGSC0003DMG400008839, PGSC0003DMG400016250, PGSC0003DMG400009247, PGSC0003DMG400013977, PGSC0003DMG400005934, PGSC0003DMG402001235, PGSC0003DMG400037543, PGSC0003DMG400038202, PGSC0003DMG400038201, PGSC0003DMG400007218, PGSC0003DMG400035834, PGSC0003DMG400001823, PGSC0003DMG400044835, PGSC0003DMG400005582, PGSC0003DMG400009310, PGSC0003DMG400017788, PGSC0003DMG400000251, PGSC0003DMG400029254, PGSC0003DMG402011998, PGSC0003DMG400030454, PGSC0003DMG400011479, PGSC0003DMG400005646, PGSC0003DMG402026387,
PGSC0003DMG400016673, PGSC0003DMG400000332, PGSC0003DMG400028384, PGSC0003DMG400019923, PGSC0003DMG400046215, PGSC0003DMG400036371, PGSC0003DMG400031092, PGSC0003DMG400042801, PGSC0003DMG400038806, PGSC0003DMG400011378, PGSC0003DMG400029607, PGSC0003DMG400044819, PGSC0003DMG400027877, PGSC0003DMG400041904, PGSC0003DMG400008848, PGSC0003DMG400000827, PGSC0003DMG400015306, PGSC0003DMG400035435, PGSC0003DMG400044206, PGSC0003DMG400039234, PGSC0003DMG400020219, PGSC0003DMG400038656, PGSC0003DMG400041499, PGSC0003DMG400022243, PGSC0003DMG400037723,
PGSC0003DMG400000998, PGSC0003DMG400024811, PGSC0003DMG400035482, PGSC0003DMG400008507, PGSC0003DMG400000010, PGSC0003DMG400039580, PGSC0003DMG400030429, PGSC0003DMG400044436, PGSC0003DMG400002260, PGSC0003DMG400029407, PGSC0003DMG400016116, PGSC0003DMG400034322, PGSC0003DMG400012635, PGSC0003DMG400023322, PGSC0003DMG400007196, PGSC0003DMG400009081, PGSC0003DMG400001307, PGSC0003DMG400039842, PGSC0003DMG400042925, PGSC0003DMG400034514, PGSC0003DMG400039615, PGSC0003DMG400029979, PGSC0003DMG400041154, PGSC0003DMG400015188, PGSC0003DMG400014556,
PGSC0003DMG400045585, PGSC0003DMG401009863, PGSC0003DMG400026717, PGSC0003DMG400027373, PGSC0003DMG400000161, PGSC0003DMG400009656, PGSC0003DMG402002771, PGSC0003DMG400001802, PGSC0003DMG401011931, PGSC0003DMG400041175, PGSC0003DMG400001048, PGSC0003DMG400026477, PGSC0003DMG400000675, PGSC0003DMG400007855, PGSC0003DMG400043146, PGSC0003DMG400036650, PGSC0003DMG400045291, PGSC0003DMG400041602, PGSC0003DMG400022484, PGSC0003DMG400031065, PGSC0003DMG400042785, PGSC0003DMG400033871, PGSC0003DMG400043953, PGSC0003DMG400026375, PGSC0003DMG400016467,
PGSC0003DMG400044868, PGSC0003DMG400030075, PGSC0003DMG400022822, PGSC0003DMG400030790, PGSC0003DMG400009170, PGSC0003DMG400010352, PGSC0003DMG400041008, PGSC0003DMG400012319, PGSC0003DMG400037655, PGSC0003DMG400011382, PGSC0003DMG400039200, PGSC0003DMG400043890, PGSC0003DMG400013844, PGSC0003DMG400020384, PGSC0003DMG400039890, PGSC0003DMG400027798, PGSC0003DMG400045575, PGSC0003DMG400034373, PGSC0003DMG400046449, PGSC0003DMG400029727, PGSC0003DMG400026183, PGSC0003DMG400042273, PGSC0003DMG400004599, PGSC0003DMG400038334, PGSC0003DMG400034745,
PGSC0003DMG400040378, PGSC0003DMG400024799, PGSC0003DMG400027233, PGSC0003DMG400040830, PGSC0003DMG400029790, PGSC0003DMG400046882, PGSC0003DMG400047080, PGSC0003DMG400021851, PGSC0003DMG400008929, PGSC0003DMG400020242, PGSC0003DMG400014784, PGSC0003DMG400023638, PGSC0003DMG400011848, PGSC0003DMG400001811, PGSC0003DMG400009499, PGSC0003DMG400002690, PGSC0003DMG400022430, PGSC0003DMG400025259, PGSC0003DMG400010118, PGSC0003DMG400046668, PGSC0003DMG400036520, PGSC0003DMG400040082, PGSC0003DMG400027770, PGSC0003DMG400037590, PGSC0003DMG400045706,
PGSC0003DMG400001186, PGSC0003DMG400047184, PGSC0003DMG400021074, PGSC0003DMG400041706, PGSC0003DMG400039107, PGSC0003DMG400013757, PGSC0003DMG400038374, PGSC0003DMG400028322, PGSC0003DMG400042075, PGSC0003DMG400006793, PGSC0003DMG400005681, PGSC0003DMG400003295, PGSC0003DMG400006662, PGSC0003DMG400044247, PGSC0003DMG400020319, PGSC0003DMG400042394, PGSC0003DMG400028832, PGSC0003DMG400012035, PGSC0003DMG400016200, PGSC0003DMG400045225, PGSC0003DMG400018500, PGSC0003DMG400044009, PGSC0003DMG400034404, PGSC0003DMG400034426, PGSC0003DMG400030475,
PGSC0003DMG400018605, PGSC0003DMG400014385, PGSC0003DMG402022475, PGSC0003DMG401024480, PGSC0003DMG400037447, PGSC0003DMG400000247, PGSC0003DMG400035231, PGSC0003DMG400013308, PGSC0003DMG400006954, PGSC0003DMG400035105, PGSC0003DMG400020088, PGSC0003DMG400027835, PGSC0003DMG401004281, PGSC0003DMG400017749, PGSC0003DMG400039659, PGSC0003DMG400035599, PGSC0003DMG400043047, PGSC0003DMG400001497, PGSC0003DMG400008124, PGSC0003DMG400027667, PGSC0003DMG400024335, PGSC0003DMG400026414, PGSC0003DMG400020122, PGSC0003DMG400023272, PGSC0003DMG401011162,
PGSC0003DMG402019957, PGSC0003DMG400030824, PGSC0003DMG400039791, PGSC0003DMG401008392, PGSC0003DMG400002992, PGSC0003DMG400002149, PGSC0003DMG400026422, PGSC0003DMG400039270, PGSC0003DMG400043323, PGSC0003DMG400011088, PGSC0003DMG400004372, PGSC0003DMG400043665, PGSC0003DMG400003264, PGSC0003DMG400012991, PGSC0003DMG400042449, PGSC0003DMG400007581, PGSC0003DMG400019243, PGSC0003DMG400041191, PGSC0003DMG400037690, PGSC0003DMG400004897, PGSC0003DMG400037513, PGSC0003DMG400005293, PGSC0003DMG400026307, PGSC0003DMG400017966, PGSC0003DMG400007881,
PGSC0003DMG400027393, PGSC0003DMG400016324, PGSC0003DMG400025475, PGSC0003DMG400039745, PGSC0003DMG401000287, PGSC0003DMG400046448, PGSC0003DMG400040902, PGSC0003DMG400007543, PGSC0003DMG400046842, PGSC0003DMG400007687, PGSC0003DMG400038116, PGSC0003DMG400023729, PGSC0003DMG400046196, PGSC0003DMG400007890, PGSC0003DMG400025324, PGSC0003DMG400009010, PGSC0003DMG400045740, PGSC0003DMG400021259, PGSC0003DMG400025103, PGSC0003DMG400016150, PGSC0003DMG400021333, PGSC0003DMG400016712, PGSC0003DMG400044884, PGSC0003DMG400010175, PGSC0003DMG400044114,
PGSC0003DMG400043653, PGSC0003DMG400037225, PGSC0003DMG400023403, PGSC0003DMG400009231, PGSC0003DMG400038454, PGSC0003DMG400015015, PGSC0003DMG402028532, PGSC0003DMG400000748, PGSC0003DMG400046780, PGSC0003DMG401027085, PGSC0003DMG400045558, PGSC0003DMG400005381, PGSC0003DMG400033047, PGSC0003DMG400007847, PGSC0003DMG400040593, PGSC0003DMG400044985, PGSC0003DMG400026864, PGSC0003DMG400044912, PGSC0003DMG400037536, PGSC0003DMG400017570, PGSC0003DMG400027682, PGSC0003DMG400039814, PGSC0003DMG400043679, PGSC0003DMG400035239, PGSC0003DMG400029117,
PGSC0003DMG400028139, PGSC0003DMG400045165, PGSC0003DMG400043662, PGSC0003DMG400009055, PGSC0003DMG400029390, PGSC0003DMG400042112, PGSC0003DMG400019581, PGSC0003DMG400035022, PGSC0003DMG400002389, PGSC0003DMG400003739, PGSC0003DMG400046659, PGSC0003DMG400010805, PGSC0003DMG400016883, PGSC0003DMG400033615, PGSC0003DMG400007645, PGSC0003DMG400007323, PGSC0003DMG400022655, PGSC0003DMG400044961, PGSC0003DMG400028502, PGSC0003DMG400012876, PGSC0003DMG403024509, PGSC0003DMG400008981, PGSC0003DMG400019510, PGSC0003DMG400021255, PGSC0003DMG400034997,
PGSC0003DMG400045545, PGSC0003DMG401014923, PGSC0003DMG400000398, PGSC0003DMG400047271, PGSC0003DMG400045415, PGSC0003DMG400009544, PGSC0003DMG400005849, PGSC0003DMG400034950, DFR, PGSC0003DMG402014514, PGSC0003DMG400013404, PGSC0003DMG400007376, PGSC0003DMG400019553, PGSC0003DMG400008659, PGSC0003DMG400045148, PGSC0003DMG400004607, PGSC0003DMG400037180, PGSC0003DMG400034308, PGSC0003DMG400036607, PGSC0003DMG400014204, PGSC0003DMG400002259, PGSC0003DMG400028491, PGSC0003DMG402024163, PGSC0003DMG400037438, PGSC0003DMG400040097,
PGSC0003DMG400016004, PGSC0003DMG400039518, PGSC0003DMG400037704, PGSC0003DMG400024928, PGSC0003DMG400021125, PGSC0003DMG400012129, PGSC0003DMG400042692, PGSC0003DMG400028579, PGSC0003DMG400020475, PGSC0003DMG401030024, PGSC0003DMG400010825, PGSC0003DMG400017055, PGSC0003DMG400000749, PGSC0003DMG401019226, PGSC0003DMG400039820, PGSC0003DMG400008149, PGSC0003DMG400024837, PGSC0003DMG400004070, PGSC0003DMG400026358, PGSC0003DMG400000691, PGSC0003DMG401003815, PGSC0003DMG400020804, PGSC0003DMG400029485, PGSC0003DMG400034882, PGSC0003DMG400038531,
PGSC0003DMG400042981, PGSC0003DMG400046159, PGSC0003DMG400041616, PGSC0003DMG400042774, PGSC0003DMG400001689, PGSC0003DMG400024111, PGSC0003DMG400013598, PGSC0003DMG400025385, PGSC0003DMG400012349, PGSC0003DMG400017543, PGSC0003DMG400020013, PGSC0003DMG402026315, PGSC0003DMG402021084, PGSC0003DMG400035208, PGSC0003DMG400006217, PGSC0003DMG401008890, PGSC0003DMG400000647, PGSC0003DMG400037224, PGSC0003DMG400007081, PGSC0003DMG401030235, PGSC0003DMG400041514, PGSC0003DMG400038801, PGSC0003DMG400011703, PGSC0003DMG401021671, PGSC0003DMG400004994,
PGSC0003DMG400042489, PGSC0003DMG400014505, PGSC0003DMG400027806, PGSC0003DMG400026963, PGSC0003DMG400043682, PGSC0003DMG400004112, PGSC0003DMG400045817, PGSC0003DMG400045607, PGSC0003DMG400005902, PGSC0003DMG400035099, PGSC0003DMG400015556, PGSC0003DMG400002763, PGSC0003DMG400040924, PGSC0003DMG400008927, PGSC0003DMG400001863, PGSC0003DMG400044539, PGSC0003DMG400046740, PGSC0003DMG400005178, PGSC0003DMG400042354, PGSC0003DMG400012984, PGSC0003DMG400018418, PGSC0003DMG402014290, PGSC0003DMG400040905, PGSC0003DMG401025788, PGSC0003DMG400042352,
PGSC0003DMG400003601, PGSC0003DMG400044029, PGSC0003DMG400017914, PGSC0003DMG400036011, PGSC0003DMG400029337, PGSC0003DMG400039175, PGSC0003DMG400038474, PGSC0003DMG400035061, PGSC0003DMG400009957, PGSC0003DMG400019998, PGSC0003DMG400000365, PGSC0003DMG400020812, PGSC0003DMG400045412, PGSC0003DMG400008844, PGSC0003DMG400035143, PGSC0003DMG400001297, PGSC0003DMG400026916, PGSC0003DMG400041335, PGSC0003DMG400001647, PGSC0003DMG402010449, PGSC0003DMG400005967, PGSC0003DMG400043493, PGSC0003DMG400008979, PGSC0003DMG400009947, PGSC0003DMG400022796,
PGSC0003DMG400011276, PGSC0003DMG400040134, PGSC0003DMG400006460, PGSC0003DMG400041221, PGSC0003DMG400019892, PGSC0003DMG400022186, PGSC0003DMG402007274, PGSC0003DMG400001097, PGSC0003DMG400015836, PGSC0003DMG400025917, PGSC0003DMG400038621, PGSC0003DMG400002447, PGSC0003DMG400040774, PGSC0003DMG400040928, PGSC0003DMG400029962, PGSC0003DMG400029273, PGSC0003DMG400032151, PGSC0003DMG400021099, PGSC0003DMG400036148, PGSC0003DMG400045598, PGSC0003DMG400008535, PGSC0003DMG400007365, PGSC0003DMG402002858, PGSC0003DMG400022248, PGSC0003DMG400032795,
PGSC0003DMG400039770, PGSC0003DMG400008689, PGSC0003DMG400011644, PGSC0003DMG400009787, PGSC0003DMG402028844, PGSC0003DMG400038799, PGSC0003DMG400042986, PGSC0003DMG400041796, PGSC0003DMG400046528, PGSC0003DMG400047048, PGSC0003DMG400029524, PGSC0003DMG400044983, PGSC0003DMG400016866, PGSC0003DMG400002987, PGSC0003DMG400023895, PGSC0003DMG400042637, PGSC0003DMG400018535, PGSC0003DMG400006853, PGSC0003DMG400044342, PGSC0003DMG400018278, PGSC0003DMG400027967, PGSC0003DMG400024040, PGSC0003DMG400043628, PGSC0003DMG402027811, PGSC0003DMG400046375,
PGSC0003DMG400028728, PGSC0003DMG400012594, PGSC0003DMG400017444, PGSC0003DMG400001496, PGSC0003DMG400037576, PGSC0003DMG400027094, PGSC0003DMG400047053, PGSC0003DMG400038764, PGSC0003DMG400041496, PGSC0003DMG400038790, PGSC0003DMG400008633, PGSC0003DMG400036857, PGSC0003DMG400006419, PGSC0003DMG401034099, PGSC0003DMG400018079, PGSC0003DMG400013024, PGSC0003DMG400039098, PGSC0003DMG400016305, PGSC0003DMG402020044, PGSC0003DMG400017419, PGSC0003DMG400003094, PGSC0003DMG400044538, PGSC0003DMG400029437, PGSC0003DMG400026016, PGSC0003DMG400046072,
PGSC0003DMG400043440, PGSC0003DMG400045022, PGSC0003DMG400004470, PGSC0003DMG400018162, PGSC0003DMG400035237, PGSC0003DMG400002215, PGSC0003DMG400029735, PGSC0003DMG400039759, PGSC0003DMG400046701, PGSC0003DMG400024872, PGSC0003DMG400026355, PGSC0003DMG401029813, PGSC0003DMG400014368, PGSC0003DMG400000178, PGSC0003DMG400021394, PGSC0003DMG400028630, PGSC0003DMG400026163, PGSC0003DMG400034951, PGSC0003DMG401000083, PGSC0003DMG400026212, PGSC0003DMG400044118, PGSC0003DMG400028735, PGSC0003DMG400045354, PGSC0003DMG400011710, PGSC0003DMG400036931,
PGSC0003DMG400041015, PGSC0003DMG400041059, PGSC0003DMG400011216, PGSC0003DMG400044465, PGSC0003DMG400042588, PGSC0003DMG400019926, PGSC0003DMG400022467, PGSC0003DMG400020682, PGSC0003DMG400017957, PGSC0003DMG400013406, PGSC0003DMG400008598, PGSC0003DMG400038525, PGSC0003DMG400008850, PGSC0003DMG400037319, PGSC0003DMG400024980, PGSC0003DMG400046500, PGSC0003DMG400043119, PGSC0003DMG400001464, PGSC0003DMG400019162, PGSC0003DMG400016785, PGSC0003DMG400002203, PGSC0003DMG400004104, PGSC0003DMG400003278, PGSC0003DMG400027733, PGSC0003DMG400039164,
PGSC0003DMG400001765, PGSC0003DMG400046726, PGSC0003DMG400009008, PGSC0003DMG400039928, PGSC0003DMG400013090, PGSC0003DMG400031079, PGSC0003DMG400037659, PGSC0003DMG400005659, PGSC0003DMG400031842, PGSC0003DMG400044839, PGSC0003DMG400042597, PGSC0003DMG400008891, PGSC0003DMG400027535, PGSC0003DMG400011519, PGSC0003DMG400021081, PGSC0003DMG400037855, PGSC0003DMG400014736, PGSC0003DMG400039140, PGSC0003DMG400014395, PGSC0003DMG400034799, PGSC0003DMG400008170, PGSC0003DMG400046155, PGSC0003DMG400000840, PGSC0003DMG400041459, PGSC0003DMG400003291,
PGSC0003DMG400038379, PGSC0003DMG400034918, PGSC0003DMG400008499, PGSC0003DMG400018784, PGSC0003DMG400041164, PGSC0003DMG400039504, PGSC0003DMG400026343, PGSC0003DMG400035149, PGSC0003DMG400020544, PGSC0003DMG400008123, PGSC0003DMG400025400, PGSC0003DMG400015236, PGSC0003DMG400028064, PGSC0003DMG400021802, PGSC0003DMG400038483, PGSC0003DMG400032567, PGSC0003DMG400043194, PGSC0003DMG400035308, PGSC0003DMG400010566, PGSC0003DMG400015252, PGSC0003DMG400023637, PGSC0003DMG400005083, PGSC0003DMG400034871, PGSC0003DMG400012174, PGSC0003DMG400011732,
PGSC0003DMG401016407, PGSC0003DMG400034509, PGSC0003DMG400026532, PGSC0003DMG400042436, PGSC0003DMG400045692, PGSC0003DMG400003367, PGSC0003DMG400003035, PGSC0003DMG400029845, PGSC0003DMG400009746, PGSC0003DMG400043067, PGSC0003DMG402029181, PGSC0003DMG400008482, PGSC0003DMG400011419, PGSC0003DMG402000916, PGSC0003DMG400035811, PGSC0003DMG400035883, PGSC0003DMG400009412, PGSC0003DMG400038649, PGSC0003DMG400006594, PGSC0003DMG400009352, PGSC0003DMG400044174, PGSC0003DMG400012282, PGSC0003DMG400036432, PGSC0003DMG400037147, PGSC0003DMG400003000,
PGSC0003DMG400000160, PGSC0003DMG400036402, PGSC0003DMG400044434, PGSC0003DMG400018242, PGSC0003DMG401001724, PGSC0003DMG400011194, PGSC0003DMG400043837, PGSC0003DMG400002831, PGSC0003DMG400031255, PGSC0003DMG400008160, PGSC0003DMG400027600, PGSC0003DMG400042486, PGSC0003DMG400023350, PGSC0003DMG400043703, PGSC0003DMG400015272, PGSC0003DMG400044129, PGSC0003DMG402024691, PGSC0003DMG400018100, PGSC0003DMG400035582, PGSC0003DMG401001316, PGSC0003DMG400041134, PGSC0003DMG400044917, PGSC0003DMG400037060, PGSC0003DMG401026585, PGSC0003DMG400046041,
PGSC0003DMG400018645, PGSC0003DMG400023599, PGSC0003DMG400024062, PGSC0003DMG400036090, PGSC0003DMG400017562, PGSC0003DMG400039954, PGSC0003DMG400014062, PGSC0003DMG400015075, PGSC0003DMG400038274, PGSC0003DMG400008869, PGSC0003DMG400023135, PGSC0003DMG400037913, PGSC0003DMG400004394, PGSC0003DMG400040917, PGSC0003DMG400039885, PGSC0003DMG400041155, PGSC0003DMG400013714, PGSC0003DMG400005219, PGSC0003DMG400034438, PGSC0003DMG400040650, PGSC0003DMG400011114, PGSC0003DMG402007298, PGSC0003DMG400036687, PGSC0003DMG400016446, PGSC0003DMG400020936,
PGSC0003DMG400002461, PGSC0003DMG400036192, PGSC0003DMG400030721, PGSC0003DMG400039424, PGSC0003DMG400035202, PGSC0003DMG402027166, PGSC0003DMG400037819, PGSC0003DMG400029106, PGSC0003DMG400040678, PGSC0003DMG400001299, PGSC0003DMG400040138, PGSC0003DMG400025895, PGSC0003DMG400020507, PGSC0003DMG400046475, PGSC0003DMG400026507, PGSC0003DMG400038304, PGSC0003DMG402024038, PGSC0003DMG400038054, PGSC0003DMG400025699, PGSC0003DMG400026064, PGSC0003DMG400036334, PGSC0003DMG400002159, PGSC0003DMG400006509, PGSC0003DMG400027891, PGSC0003DMG402012957,
PGSC0003DMG400005172, PGSC0003DMG400003747, PGSC0003DMG400008940, PGSC0003DMG400024093, PGSC0003DMG400006510, PGSC0003DMG400041289, PGSC0003DMG400020763, PGSC0003DMG400040835, PGSC0003DMG400016400, PGSC0003DMG400005282, PGSC0003DMG400034803, PGSC0003DMG400036022, PGSC0003DMG400009099, PGSC0003DMG400038477, PGSC0003DMG400001528, PGSC0003DMG401023052, PGSC0003DMG400039309, PGSC0003DMG400013851, PGSC0003DMG400044248, PGSC0003DMG400016666, PGSC0003DMG400005269, PGSC0003DMG400035740, PGSC0003DMG400016405, PGSC0003DMG400015113, PGSC0003DMG400018339,
PGSC0003DMG400040598, PGSC0003DMG400004776, PGSC0003DMG401000410, PGSC0003DMG400018351, PGSC0003DMG400039949, PGSC0003DMG400043834, PGSC0003DMG400045343, PGSC0003DMG400016880, PGSC0003DMG400001688, PGSC0003DMG400047076, PGSC0003DMG400002258, PGSC0003DMG401011006, PGSC0003DMG400015424, PGSC0003DMG400009047, PGSC0003DMG400040219, PGSC0003DMG400012580, PGSC0003DMG402023533, PGSC0003DMG400016252, PGSC0003DMG400019698, PGSC0003DMG400008333, PGSC0003DMG400017422, PGSC0003DMG400042060, PGSC0003DMG400041467, PGSC0003DMG400002980, PGSC0003DMG400040243,
PGSC0003DMG400008462, PGSC0003DMG400000349, PGSC0003DMG400030381, PGSC0003DMG400022320, PGSC0003DMG400009866, PGSC0003DMG400007957, PGSC0003DMG400002575, PGSC0003DMG400030426, PGSC0003DMG400047256, PGSC0003DMG400035120, PGSC0003DMG402004033, PGSC0003DMG400021743, PGSC0003DMG400027130, PGSC0003DMG400039931, PGSC0003DMG400033900, PGSC0003DMG400040921, PGSC0003DMG400028736, PGSC0003DMG400044438, PGSC0003DMG400029776, PGSC0003DMG400011381, PGSC0003DMG400038189, PGSC0003DMG400006103, PGSC0003DMG400001736, PGSC0003DMG400012479, PGSC0003DMG400032820,
PGSC0003DMG400011588, PGSC0003DMG400043229, PGSC0003DMG400014236, PGSC0003DMG400043035, PGSC0003DMG400018021, PGSC0003DMG400006747, PGSC0003DMG400021135, PGSC0003DMG400022317, PGSC0003DMG400018279, PGSC0003DMG400000867, PGSC0003DMG400041650, PGSC0003DMG400014253, PGSC0003DMG400046922, PGSC0003DMG401011206, PGSC0003DMG400013197, PGSC0003DMG400041682, PGSC0003DMG400044848, PGSC0003DMG400014739, PGSC0003DMG400015280, PGSC0003DMG400038001, PGSC0003DMG400017643, PGSC0003DMG400018984, PGSC0003DMG400032153, PGSC0003DMG400003999, PGSC0003DMG400037747,
PGSC0003DMG400043892, PGSC0003DMG400022275, PGSC0003DMG400013838, PGSC0003DMG400039611, PGSC0003DMG400042560, PGSC0003DMG400033696, PGSC0003DMG400015742, PGSC0003DMG400009158, PGSC0003DMG400043565, PGSC0003DMG400046513, PGSC0003DMG400024475, PGSC0003DMG400028558, PGSC0003DMG400043451, PGSC0003DMG400040093, PGSC0003DMG400005176, PGSC0003DMG400003176, PGSC0003DMG400003050
